Organism: Enterococcus plantarum. Proteins placed by automatic annotation (unreviewed entries).

Sub-pathway: D-fructose 6-phosphate from N-acetylneuraminate
Step 5 of 5: glucosamine-6-phosphate deaminase (EC 3.5.99.6). Genes: nagB (CI088_01280, A0A2W3ZE21)
  alpha-D-glucosamine 6-phosphate + H2O = beta-D-fructose 6-phosphate + NH4(+) [RHEA:12172]

Pathway: N-acetylneuraminate degradation (amino-sugar metabolism) in Enterococcus plantarum.
